# External stimuli response > salinity > SOS (Salt Overly Sensitive) signalling pathway > SOS3-SOS2 signalling > calcium-dependent regulatory protein (SCaBP8/CBL10)

Organism: Brassica oleracea
Source: MapMan bin assignment (PLAZA 5.0)

Genes assigned to this bin (3):
- BolC1t00547H
- BolC3t20981H
- BolC7t46389H

Identifier: 26.6.1.1.3
Parent bin: External stimuli response > salinity > SOS (Salt Overly Sensitive) signalling pathway > SOS3-SOS2 signalling
